Pathway: Cornified envelope formation - Neurospora tetrasperma
KEGG pathway nte04382
Organism: Neurospora tetrasperma (Eukaryotes > Fungi > Ascomycetes > Sordariomycetes)
Projected from a reference pathway through KEGG orthologs, so not all of it need apply to this organism.
Class: Organismal Systems > Development and regeneration

## Genes
- NEUTE1DRAFT_149119 (NEUTE1DRAFT149119): hypothetical protein [K08745; EC 6.2.1.-]
- NEUTE1DRAFT_146595 (NEUTE1DRAFT146595): serine palmitoyltransferase 2 [K00654; EC 2.3.1.50]
- NEUTE1DRAFT_147718 (NEUTE1DRAFT147718): hypothetical protein [K00654; EC 2.3.1.50]
- NEUTE1DRAFT_146479 (NEUTE1DRAFT146479): hypothetical protein [K04708; EC 1.1.1.102]
- NEUTE1DRAFT_57926 (NEUTE1DRAFT57926): hypothetical protein [K00720; EC 2.4.1.80]
- NEUTE1DRAFT_119163 (NEUTE1DRAFT119163): hypothetical protein [K08726; EC 3.3.2.10, 3.1.3.76]
- NEUTE1DRAFT_59886 (NEUTE1DRAFT59886): Serine/threonine-protein phosphatase PP2A catalytic subunit [K04382; EC 3.1.3.16]
- NEUTE1DRAFT_117101 (NEUTE1DRAFT117101): protein phosphatase PP2A regulatory subunit [K03456]
- NEUTE1DRAFT_142725 (NEUTE1DRAFT142725): protein phosphatase 2A regulatory [K04354]
- NEUTE1DRAFT_58236 (NEUTE1DRAFT58236): hypothetical protein [K11584]
- NEUTE1DRAFT_125878 (NEUTE1DRAFT125878): hypothetical protein [K01372; EC 3.4.22.40]
